Biotin metabolism in Nematostella vectensis
Subsystem of Path2Models BMID000000140638, a genome-scale metabolic model of Nematostella vectensis. It holds 5 reactions and 4 genes.
The model assigns no subsystems; reactions are grouped by the KEGG pathway of their KEGG reaction, so a group may be only a fragment of its pathway. Arrows are two-way because the pipeline did not curate directions.

1. Biotinyl-5'-AMP:apo-[carboxylase] ligase (AMP-forming), EC 6.3.4.10, 6.3.4.11, 6.3.4.15, 6.3.4.9
   H(+) + AMP + Holo-[carboxylase] <=> biotinyl-5'-AMP + Apo-[carboxylase]  (intracellular)
   Genes: NEMVE_v1g105387
   KEGG R05145

2. biotin:CoA ligase (AMP-forming), EC 6.2.1.11, 6.3.4.10, 6.3.4.11, 6.3.4.15, 6.3.4.9
   H(+) + ATP + biotin <=> diphosphate(3-) + biotinyl-5'-AMP  (intracellular)
   Genes: NEMVE_v1g105387
   KEGG R01074

3. dethiobiotin:sulfur sulfurtransferase, EC 2.8.1.6
   2 H(+) + dethiobiotin(1-) + 2 S-adenosyl-L-methionine + 2 e(-) + a sulfur acceptor <=> biotin + 2 5'-deoxyadenosine + 2 L-methionine zwitterion  (intracellular)
   Genes: NEMVE_v1g225908
   KEGG R01078

4. glutaryl-[acp]-methyl-ester:malonyl-[acyl-carrier protein] C-acyltransferase (decarboxylating), EC 2.3.1.179, 2.3.1.41
   CO(2) + holo-[acyl-carrier protein] + 3-Ketopimeloyl-[acp] methyl ester <=> carboxyacetyl-[acyl-carrier protein] + Glutaryl-[acp] methyl ester  (intracellular)
   Genes: NEMVE_v1g117182 or NEMVE_v1g157082
   KEGG R10119

5. malonyl-[acyl-carrier protein]-methyl-ester:malonyl-[acyl-carrier protein] C-acyltransferase, EC 2.3.1.179, 2.3.1.41
   CO(2) + holo-[acyl-carrier protein] + 3-Ketoglutaryl-[acp] methyl ester <=> carboxyacetyl-[acyl-carrier protein] + Malonyl-[acp] methyl ester  (intracellular)
   Genes: NEMVE_v1g117182 or NEMVE_v1g157082
   KEGG R10115

Genes: NEMVE_v1g105387, NEMVE_v1g225908, NEMVE_v1g117182, NEMVE_v1g157082